Autophagy - other - Betta splendens (Siamese fighting fish)
KEGG pathway bspl04136
Organism: Betta splendens (Siamese fighting fish) (Eukaryotes > Animals > Fishes > other Teleostei)
The steps and any description are KEGG's general ones. This genome's genes are matched to them by orthology.
Class: Cellular Processes > Transport and catabolism

[Interactions and regulation (reference wiring, genes placed by orthology)]
- rptor binds mtor.
- mtor binds mlst8.
- The complex of rptor + mtor + mlst8 inhibits the complex of ulk2 + atg13 + atg101 by phosphorylation.
- The complex of rptor + mtor + mlst8 activates igbp1.
- igbp1 activates ppp2cab/114862288 [PPP2C]/114864542 [PPP2C].
- ppp2cab/114862288 [PPP2C]/114864542 [PPP2C] inhibits the complex of ulk2 + atg13 + atg101 by dephosphorylation.
- ulk2 activates atg13.
- atg13 binds atg101.
- pik3c3 activates 1-Phosphatidyl-D-myo-inositol by phosphorylation.
- atg10 activates atg12.
- atg5 binds atg12.
- atg16l1 binds the complex of atg12 + atg5.
- The complex of atg16l1 + atg12 + atg5 indirectly activates gabarapa group (gabarapa, gabarapl2, zgc:92606, 114852513 [GABARAP]).
- The complex of atg16l1 + atg12 + atg5 activates atg3.
- atg3 activates gabarapa group.
- atg4b group (atg4b, atg4c, atg4da, 114860231 [ATG4]) activates gabarapa group.
- atg4b group inhibits the complex of gabarapa group + Phosphatidylethanolamine.
- atg7 activates atg12 and gabarapa group.

[Genes]
- pik3c3 (114842811): phosphatidylinositol 3-kinase catalytic subunit type 3 isoform X2 [K00914; EC 2.7.1.137]
- 114862288: serine/threonine-protein phosphatase 2A catalytic subunit beta isoform [K04382; EC 3.1.3.16]
- 114864542: serine/threonine-protein phosphatase 2A catalytic subunit alpha isoform-like [K04382; EC 3.1.3.16]
- ppp2cab (114869599): serine/threonine-protein phosphatase 2A catalytic subunit alpha isoform [K04382; EC 3.1.3.16]
- mtor (114858796): serine/threonine-protein kinase mTOR [K07203; EC 2.7.11.1]
- rptor (114860154): regulatory-associated protein of mTOR isoform X1 [K07204]
- mlst8 (114845340): target of rapamycin complex subunit LST8 [K08266]
- ulk2 (114867670): serine/threonine-protein kinase ULK2 isoform X1 [K08269; EC 2.7.11.1]
- atg13 (114851088): autophagy-related protein 13 [K08331]
- pik3r4 (114842833): phosphoinositide 3-kinase regulatory subunit 4 isoform X1 [K08333; EC 2.7.11.1]
- becn1 (114845373): beclin [K08334]
- atg12 (114842758): ubiquitin-like protein ATG12 [K08336]
- atg7 (114855020): ubiquitin-like modifier-activating enzyme ATG7 [K08337]
- atg5 (114842691): autophagy protein 5 [K08339]
- zgc:92606 (114842980): gamma-aminobutyric acid receptor-associated protein-like 1 [K08341]
- gabarapa (114850771): GABA(A) receptor-associated protein a [K08341]
- 114852513: GABA(A) receptor-associated protein [K08341]
- gabarapl2 (114856892): gamma-aminobutyric acid receptor-associated protein-like 2 [K08341]
- atg4b (114853732): cysteine protease ATG4 [K08342; EC 3.4.22.-]
- atg4c (114854234): cysteine protease ATG4 [K08342; EC 3.4.22.-]
- 114860231: cysteine protease ATG4 [K08342; EC 3.4.22.-]
- atg4da (114866256): cysteine protease ATG4 [K08342; EC 3.4.22.-]
- atg3 (114869732): ubiquitin-like-conjugating enzyme ATG3 [K08343]
- igbp1 (114864836): immunoglobulin-binding protein 1 [K17606]
- atg10 (114844960): ubiquitin-like-conjugating enzyme ATG10 [K17888]
- atg16l1 (114867566): autophagy-related protein 16-1 isoform X1 [K17890]
- atg2b (114848593): autophagy-related protein 2 [K17906]
- atg2a (114864692): autophagy-related protein 2 [K17906]
- atg9b (114844793): autophagy-related protein 9 [K17907]
- atg9a (114849053): autophagy-related protein 9 [K17907]
- wipi1 (114846440): autophagy-related protein 18 [K17908]
- wipi2 (114860240): autophagy-related protein 18 [K17908]
- atg101 (114869871): autophagy-related protein 101 [K19730]
